Organism: Homo sapiens
Evidence: text mining, prediction, high-throughput screens or automatic expansion of pathway diagrams; not curated as such by hand

Text-mined or predicted regulation:
Transcription factors without a cited paper, each regulates transcription of [this gene product]: BCL3, BRF2, CTCF, FOSL1, GATA2, HDAC2, MYC, SETDB1, ZNF263 [ENCODE]

Target: hsa-miR-1306
Identifier: MIMAT0005950